L-threonine degradation via propanoate pathway in Jeotgalibaca ciconiae

Class: Amino-acid degradation. Proteins placed by automatic annotation (unreviewed entries).

Sub-pathway: propanoate from L-threonine
Step 1 of 4: threonine ammonia-lyase (EC 4.3.1.19). Genes: ilvA (EJN90_12485, A0A3S9HEM3)
  L-threonine = 2-oxobutanoate + NH4(+) [RHEA:22108]
